Phosphatidylinositol phosphate biosynthesis in Blastococcus colisei

Class: Phospholipid metabolism. Proteins placed by automatic annotation (unreviewed entries).

Member. Genes: FHU33_2760 (A0A543PGW2)
  1,2-di-(9Z-octadecenoyl)-sn-glycero-3-cytidine-5'-diphosphate + 1D-myo-inositol 3-phosphate = 1,2-di-(9Z-octadecenoyl)-sn-glycero-3-phospho-(1D-myo-inositol-3-phosphate) + CMP + H(+) [RHEA:61216]
  a CDP-1,2-diacyl-sn-glycerol + 1D-myo-inositol 3-phosphate = a 1,2-diacyl-sn-glycero-3-phospho-(1D-myo-inositol-3-phosphate) + CMP + H(+) [RHEA:60504]
